Pentose phosphate pathway in Bacillus megaterium DSM319
Subsystem of AGORA2 Bacillus megaterium DSM319, a genome-scale metabolic model of Bacillus megaterium DSM319, version 2.01. It holds 22 reactions and 33 genes.

- ATP + 2-deoxy-D-ribose → 2-deoxy-D-ribose 5-phosphate(2-) + ADP + H+ in the cytosol. Deoxyribokinase (EC 2.7.1.15), encoded by g.2568.peg.5083.
- 2-deoxy-D-ribose 5-phosphate(2-) ⇌ Acetaldehyde + Glyceraldehyde 3-phosphate in the cytosol. 2-Deoxy-D-ribose-5-phosphate acetaldehyde-lyase (EC 4.1.2.4), encoded by g.2568.peg.1492.
- 2-Dehydro-3-deoxy-D-gluconate 6-phosphate ⇌ Glyceraldehyde 3-phosphate + Pyruvate in the cytosol. 2-dehydro-3-deoxy-D-gluconate-6-phosphate (EC 4.1.2.14), encoded by 592022.4.2954_1.peg.
- Glyceraldehyde 3-phosphate + Sedoheptulose 7-phosphate ⇌ D-Erythrose 4-phosphate + D-Fructose 6-phosphate in the cytosol. Transaldolase (EC 2.2.1.2), encoded by 592022.4.1791_41.peg or 592022.4.2240_41.peg or 592022.4.3244_41.peg or 592022.4.5139_41.peg.
- Sedoheptulose 1,7-bisphosphate ⇌ Dihydroxyacetone phosphate + D-Erythrose 4-phosphate in the cytosol. Sedoheptulose 1,7-bisphosphate D-glyceraldehyde-3-phosphate-lyase (EC 4.1.2.13), encoded by g.2568.peg.2825 or g.2568.peg.4000.
- D-Erythrose 4-phosphate + D-xylulose 5-phosphate(2-) ⇌ D-Fructose 6-phosphate + Glyceraldehyde 3-phosphate in the cytosol. Transketolase (EC 2.2.1.1), encoded by 592022.4.3246_42.peg or 592022.4.4068_42.peg.
- alpha-D-Ribose 5-phosphate + D-xylulose 5-phosphate(2-) ⇌ Glyceraldehyde 3-phosphate + Sedoheptulose 7-phosphate in the cytosol. Transketolase (EC 2.2.1.1), encoded by 592022.4.3246_42.peg or 592022.4.4068_42.peg.
- ATP + Sedoheptulose 7-phosphate → ADP + H+ + Sedoheptulose 1,7-bisphosphate in the cytosol. ATPSedoheptulose 7-phosphate 1-phosphotransferase (EC 2.7.1.11), encoded by g.2568.peg.3943 or g.2568.peg.156.
- 2-Deoxy-D-ribose 1-phosphate ⇌ 2-deoxy-D-ribose 5-phosphate(2-) in the cytosol. 2-Deoxy-D-Ribose 1-Phosphate 1, 5-Phosphomutase Ec:5.4.2.7, encoded by g.2568.peg.3184 or (g.2568.peg.1005 or g.2568.peg.3972).
- Gluconolactone + H2O ⇌ D-gluconate + H+ in the cytosol. D-Glucono-1,5-lactone lactonohydrolase (EC 3.1.1.17), encoded by 592022.4.peg.2331.
- ATP + D-gluconate → 6-Phospho-D-gluconate + ADP + H+ in the cytosol. gluconokinase (EC 2.7.1.12), encoded by g.2568.peg.4854 or g.2568.peg.4854.
- 6-Phospho-D-gluconate + NADP+ → CO2 + NADPH + D-ribulose 5-phosphate(2-) in the cytosol. Phosphogluconate Dehydrogenase (EC 1.1.1.351, 1.1.1.44), encoded by 592022.4.1244_18.peg or 592022.4.3245_18.peg or 592022.4.5176_18.peg or 592022.4.669_18.peg.
- D-ribulose 5-phosphate(2-) ⇌ D-xylulose 5-phosphate(2-) in the cytosol. Ribulose 5-Phosphate 3-Epimerase (EC 5.1.3.1), encoded by g.2568.peg.3331.
- alpha-D-Ribose 5-phosphate ⇌ D-ribulose 5-phosphate(2-) in the cytosol. Ribose-5-Phosphate Isomerase (EC 5.3.1.6), no gene assigned.
- D-Glucose 6-phosphate + NADP+ → 6-phospho-D-glucono-1,5-lactone + H+ + NADPH in the cytosol. glucose 6-phosphate dehydrogenase, encoded by 592022.4.peg.1444 or 592022.4.peg.1860 or 592022.4.peg.3247 or 592022.4.peg.5175.
- 6-phospho-D-glucono-1,5-lactone + H2O → 6-Phospho-D-gluconate + H+ in the cytosol. 6-Phosphogluconolactonase (EC 3.1.1.31), encoded by 592022.4.253_32.peg.
- alpha-D-Ribose 1-phosphate ⇌ alpha-D-Ribose 5-phosphate in the cytosol. Phosphopentomutase (EC 5.4.2.-, 5.4.2.2, 5.4.2.7), encoded by g.2568.peg.3184 or g.2568.peg.4498 or (g.2568.peg.3972 or g.2568.peg.1005).
- ATP + alpha-D-Ribose 5-phosphate ⇌ AMP + H+ + 5-Phospho-alpha-D-ribose 1-diphosphate in the cytosol. Phosphoribosylpyrophosphate Synthetase (EC 2.7.6.1), encoded by g.2568.peg.4362.
- ATP + D-ribose → ADP + H+ + alpha-D-Ribose 5-phosphate in the cytosol. Ribokinase (EC 2.7.1.15), encoded by g.2568.peg.5083.
- ATP + D-ribulose → ADP + H+ + D-ribulose 5-phosphate(2-) in the cytosol. D-Ribulokinase (EC 2.7.1.47), encoded by g.2568.peg.2367 or g.2568.peg.1047.
- ATP + L-Ribulose → ADP + H+ + L-Ribulose 5-phosphate in the cytosol. L-ribulokinase (L-ribulose) (EC 2.7.1.16), encoded by g.2568.peg.2367.
- ATP + D-xylulose → ADP + H+ + D-xylulose 5-phosphate(2-) in the cytosol. Xylulokinase (EC 2.7.1.17), encoded by g.2568.peg.178.